Organism: Marinobacterium lacunae. Proteins placed by automatic annotation (unreviewed entries).

Sub-pathway: GDP-L-fucose from GDP-alpha-D-mannose
Step 2 of 2: GDP-L-fucose synthase (EC 1.1.1.271). Genes: fcl (ADIMK_1468, A0A081G0B7)
  GDP-beta-L-fucose + NADP(+) = GDP-4-dehydro-alpha-D-rhamnose + NADPH + H(+) [RHEA:18885]

Pathway: GDP-L-fucose biosynthesis via de novo pathway (nucleotide-sugar biosynthesis) in Marinobacterium lacunae.
